Phenylalanine metabolism in unclassified Lachnospiraceae (metagenomic species pangenome msp_1270)
Subsystem of Gut microbiome atlas model msp_1270, a genome-scale metabolic model of unclassified Lachnospiraceae (metagenomic species pangenome msp_1270). It holds 7 reactions.
The model file names no subsystems; reactions are grouped by the subsystem or pathway that their identifiers have in BiGG, VMH, KEGG or MetaCyc, so a group may be only a fragment of its pathway.

1. acetaldehyde:NAD+ oxidoreductase (CoA-acetylating) (rxn00171), EC 1.2.1.10
   NAD + CoA + Acetaldehyde => NADH + Acetyl-CoA + H+  (cytosol)

2. L-Phenylalanine:2-oxoglutarate aminotransferase (rxn00493), EC 2.6.1.1, 2.6.1.1, 2.6.1.9, 2.6.1.5, 2.6.1.57, 2.6.1.58, 2.6.1.9
   2-Oxoglutarate + L-Phenylalanine <=> L-Glutamate + Phenylpyruvate  (cytosol)

3. Succinyl-CoA:acetyl-CoA C-acyltransferase (rxn00598), EC 2.3.1.16, 2.3.1.174
   CoA + 3-Oxoadipyl-CoA => Acetyl-CoA + Succinyl-CoA  (cytosol)

4. S-Adenosyl-L-methionine:caffeoyl-CoA 3-O-methyltransferase (rxn01426), EC 2.1.1.104
   S-Adenosyl-L-methionine + Caffeoyl-CoA => S-Adenosyl-homocysteine + H+ + Feruloyl-CoA  (cytosol)

5. Phenylpropanoate:NAD+ delta2-oxidoreductase (rxn01610), EC 1.3.1.31
   NADH + H+ + (E)-Cinnamate => NAD + Phenylpropanoate  (cytosol)

6. Phenylacetate:CoA ligase (rxn01842), EC 6.2.1.30
   ATP + CoA + PACT => PPi + AMP + Phenylacetyl-CoA  (cytosol)

7. (S)-3-hydroxyacyl-CoA:NAD+ oxidoreductase (rxn04750), EC 1.1.1.35
   NADH + H+ + 3-Oxoadipyl-CoA => NAD + (3S)-3-Hydroxyadipyl-CoA  (cytosol)